Regulon: MDP0000169485 targets
Species: Malus domestica
Database: PlantRegMap
Method: promoter scan with the factor's binding motif, no further support

Genes with the motif in their promoter (1267):
MDP0000482564, MDP0000138301, MDP0000237125, MDP0000203957, MDP0000297722, MDP0000206212, MDP0000334770, MDP0000243428, MDP0000229943, MDP0000324991, MDP0000905600, MDP0000274633, MDP0000218691, MDP0000184706, MDP0000499186, MDP0000818542, MDP0000296941, MDP0000527493, MDP0000755893, MDP0000806798, MDP0000222941, MDP0000242480, MDP0000127785, MDP0000275060, MDP0000601086,
MDP0000851389, MDP0000666725, MDP0000186827, MDP0000903076, MDP0000244591, MDP0000189502, MDP0000233014, MDP0000158139, MDP0000155129, MDP0000768108, MDP0000452786, MDP0000681061, MDP0000255139, MDP0000183204, MDP0000233741, MDP0000315388, MDP0000231713, MDP0000894892, MDP0000457624, MDP0000176250, MDP0000176225, MDP0000199331, MDP0000316157, MDP0000306760, MDP0000312415,
MDP0000166476, MDP0000129244, MDP0000847266, MDP0000292108, MDP0000762756, MDP0000437676, MDP0000300167, MDP0000862492, MDP0000215790, MDP0000149927, MDP0000320523, MDP0000198172, MDP0000299692, MDP0000869347, MDP0000142827, MDP0000258628, MDP0000313145, MDP0000491945, MDP0000289428, MDP0000178602, MDP0000166916, MDP0000123619, MDP0000298555, MDP0000682675, MDP0000935651,
MDP0000195138, MDP0000522955, MDP0000730107, MDP0000185793, MDP0000208604, MDP0000250515, MDP0000134791, MDP0000320509, MDP0000873395, MDP0000312878, MDP0000758112, MDP0000441018, MDP0000209369, MDP0000226667, MDP0000157416, MDP0000291076, MDP0000239495, MDP0000252232, MDP0000430491, MDP0000133675, MDP0000152842, MDP0000319147, MDP0000149432, MDP0000202437, MDP0000946260,
MDP0000256806, MDP0000189113, MDP0000342608, MDP0000725149, MDP0000297342, MDP0000151273, MDP0000188175, MDP0000146215, MDP0000144023, MDP0000291805, MDP0000798204, MDP0000164892, MDP0000716812, MDP0000811085, MDP0000790026, MDP0000162573, MDP0000588855, MDP0000285931, MDP0000252998, MDP0000479549, MDP0000780459, MDP0000246269, MDP0000234390, MDP0000127190, MDP0000218555,
MDP0000690427, MDP0000290121, MDP0000359093, MDP0000320542, MDP0000285823, MDP0000528246, MDP0000376384, MDP0000200306, MDP0000195009, MDP0000221634, MDP0000165594, MDP0000244117, MDP0000146893, MDP0000305805, MDP0000305861, MDP0000190237, MDP0000140016, MDP0000166921, MDP0000120956, MDP0000119413, MDP0000217060, MDP0000303699, MDP0000227815, MDP0000175780, MDP0000320563,
MDP0000163052, MDP0000290211, MDP0000322387, MDP0000831501, MDP0000761358, MDP0000174796, MDP0000602221, MDP0000150055, MDP0000272510, MDP0000320566, MDP0000427707, MDP0000286298, MDP0000263824, MDP0000320504, MDP0000290266, MDP0000613377, MDP0000058337, MDP0000179744, MDP0000614622, MDP0000146415, MDP0000508628, MDP0000169457, MDP0000253572, MDP0000225194, MDP0000316814,
MDP0000291846, MDP0000272292, MDP0000158194, MDP0000223710, MDP0000129547, MDP0000900994, MDP0000467988, MDP0000310462, MDP0000641702, MDP0000737209, MDP0000298216, MDP0000151005, MDP0000260992, MDP0000263279, MDP0000197581, MDP0000307940, MDP0000439943, MDP0000298247, MDP0000814694, MDP0000858290, MDP0000856971, MDP0000200226, MDP0000319248, MDP0000277776, MDP0000161699,
MDP0000715154, MDP0000428281, MDP0000338560, MDP0000829076, MDP0000479966, MDP0000219632, MDP0000128927, MDP0000011202, MDP0000897211, MDP0000921016, MDP0000793076, MDP0000160053, MDP0000708478, MDP0000128666, MDP0000132456, MDP0000749456, MDP0000193449, MDP0000787433, MDP0000204011, MDP0000120211, MDP0000904634, MDP0000201342, MDP0000605712, MDP0000221833, MDP0000717179,
MDP0000136756, MDP0000238943, MDP0000856978, MDP0000273049, MDP0000316380, MDP0000264662, MDP0000136026, MDP0000055639, MDP0000866438, MDP0000348923, MDP0000273795, MDP0000610179, MDP0000125720, MDP0000248739, MDP0000124606, MDP0000224757, MDP0000342421, MDP0000699499, MDP0000759826, MDP0000129392, MDP0000771231, MDP0000803911, MDP0000227692, MDP0000288939, MDP0000320612,
MDP0000358912, MDP0000231923, MDP0000850724, MDP0000322624, MDP0000302534, MDP0000207334, MDP0000693325, MDP0000309705, MDP0000516623, MDP0000917175, MDP0000139312, MDP0000495127, MDP0000611066, MDP0000808464, MDP0000864002, MDP0000648253, MDP0000234265, MDP0000279863, MDP0000860505, MDP0000418633, MDP0000334394, MDP0000790327, MDP0000278377, MDP0000618065, MDP0000498524,
MDP0000767407, MDP0000148472, MDP0000173014, MDP0000810188, MDP0000639869, MDP0000319225, MDP0000771242, MDP0000293276, MDP0000197911, MDP0000290056, MDP0000213285, MDP0000594808, MDP0000304887, MDP0000159670, MDP0000131657, MDP0000267678, MDP0000238717, MDP0000813805, MDP0000226062, MDP0000304021, MDP0000743021, MDP0000319772, MDP0000821787, MDP0000244331, MDP0000459009,
MDP0000696314, MDP0000289377, MDP0000144908, MDP0000175443, MDP0000241709, MDP0000195773, MDP0000896238, MDP0000298133, MDP0000638355, MDP0000642245, MDP0000295380, MDP0000370712, MDP0000603846, MDP0000155188, MDP0000785886, MDP0000230800, MDP0000158992, MDP0000310071, MDP0000607206, MDP0000213117, MDP0000304459, MDP0000658623, MDP0000370002, MDP0000267618, MDP0000215351,
MDP0000797531, MDP0000445815, MDP0000270764, MDP0000711760, MDP0000450695, MDP0000319849, MDP0000224263, MDP0000178612, MDP0000232591, MDP0000636166, MDP0000271686, MDP0000202230, MDP0000314172, MDP0000163870, MDP0000310827, MDP0000477969, MDP0000533306, MDP0000210391, MDP0000311782, MDP0000164307, MDP0000208213, MDP0000318423, MDP0000503672, MDP0000157315, MDP0000321353,
MDP0000223480, MDP0000196026, MDP0000233724, MDP0000260251, MDP0000837564, MDP0000836456, MDP0000252047, MDP0000186026, MDP0000923954, MDP0000684382, MDP0000479455, MDP0000340068, MDP0000319192, MDP0000874020, MDP0000283556, MDP0000224106, MDP0000179040, MDP0000122965, MDP0000148329, MDP0000229285, MDP0000303747, MDP0000734600, MDP0000129661, MDP0000226276, MDP0000304533,
MDP0000148288, MDP0000250071, MDP0000849815, MDP0000255061, MDP0000543161, MDP0000497016, MDP0000152448, MDP0000238491, MDP0000219655, MDP0000145677, MDP0000357836, MDP0000281098, MDP0000151618, MDP0000242530, MDP0000788493, MDP0000174771, MDP0000135652, MDP0000200340, MDP0000284163, MDP0000144167, MDP0000245835, MDP0000184069, MDP0000235065, MDP0000267421, MDP0000233946,
MDP0000747420, MDP0000188009, MDP0000870496, MDP0000259828, MDP0000867534, MDP0000132524, MDP0000245405, MDP0000189934, MDP0000571051, MDP0000213572, MDP0000310546, MDP0000462413, MDP0000346042, MDP0000130381, MDP0000120623, MDP0000576756, MDP0000776859, MDP0000917611, MDP0000223446, MDP0000170902, MDP0000931641, MDP0000910523, MDP0000291837, MDP0000121491, MDP0000464933,
MDP0000165356, MDP0000184792, MDP0000836711, MDP0000180465, MDP0000146396, MDP0000284794, MDP0000308997, MDP0000199255, MDP0000278347, MDP0000238184, MDP0000119383, MDP0000223749, MDP0000409495, MDP0000220463, MDP0000146806, MDP0000757638, MDP0000942775, MDP0000407448, MDP0000151864, MDP0000259287, MDP0000188194, MDP0000176025, MDP0000412859, MDP0000140121, MDP0000279255,
MDP0000806186, MDP0000454936, MDP0000324386, MDP0000302532, MDP0000244600, MDP0000198021, MDP0000354291, MDP0000820175, MDP0000118890, MDP0000817439, MDP0000770724, MDP0000421675, MDP0000135563, MDP0000340176, MDP0000258061, MDP0000139028, MDP0000268658, MDP0000895493, MDP0000033699, MDP0000945111, MDP0000184534, MDP0000234764, MDP0000761360, MDP0000665251, MDP0000229072,
MDP0000192592, MDP0000235846, MDP0000730900, MDP0000270463, MDP0000855694, MDP0000265081, MDP0000274462, MDP0000252589, MDP0000575061, MDP0000608429, MDP0000250338, MDP0000250853, MDP0000276302, MDP0000561101, MDP0000172542, MDP0000278041, MDP0000223447, MDP0000317729, MDP0000849339, MDP0000180868, MDP0000796573, MDP0000160605, MDP0000221956, MDP0000140948, MDP0000266475,
MDP0000174599, MDP0000601071, MDP0000756620, MDP0000240913, MDP0000315935, MDP0000224544, MDP0000704691, MDP0000535372, MDP0000861495, MDP0000319423, MDP0000848905, MDP0000503107, MDP0000164116, MDP0000162315, MDP0000864524, MDP0000757564, MDP0000194565, MDP0000558687, MDP0000319355, MDP0000223627, MDP0000885010, MDP0000182000, MDP0000246182, MDP0000234805, MDP0000487911,
MDP0000281703, MDP0000664836, MDP0000138196, MDP0000236864, MDP0000723137, MDP0000800086, MDP0000184536, MDP0000763059, MDP0000836710, MDP0000166124, MDP0000756767, MDP0000216952, MDP0000411073, MDP0000172124, MDP0000190540, MDP0000263167, MDP0000675528, MDP0000316962, MDP0000839736, MDP0000181077, MDP0000248005, MDP0000857622, MDP0000128517, MDP0000260695, MDP0000804078,
MDP0000199883, MDP0000211714, MDP0000283831, MDP0000141416, MDP0000620459, MDP0000927584, MDP0000407903, MDP0000553610, MDP0000845392, MDP0000862126, MDP0000442505, MDP0000272288, MDP0000317855, MDP0000757203, MDP0000257091, MDP0000292968, MDP0000675875, MDP0000179516, MDP0000784391, MDP0000314584, MDP0000291146, MDP0000450214, MDP0000173906, MDP0000213799, MDP0000768699,
MDP0000412237, MDP0000223193, MDP0000617637, MDP0000235031, MDP0000711935, MDP0000304471, MDP0000303103, MDP0000184339, MDP0000223423, MDP0000165778, MDP0000272790, MDP0000249929, MDP0000150978, MDP0000185737, MDP0000182390, MDP0000692406, MDP0000245538, MDP0000784807, MDP0000286564, MDP0000525742, MDP0000157312, MDP0000195048, MDP0000406512, MDP0000191379, MDP0000169501,
MDP0000259511, MDP0000823812, MDP0000609971, MDP0000498527, MDP0000285159, MDP0000279862, MDP0000185963, MDP0000230081, MDP0000218929, MDP0000608169, MDP0000360251, MDP0000857271, MDP0000249802, MDP0000225179, MDP0000701552, MDP0000272762, MDP0000182857, MDP0000254363, MDP0000165206, MDP0000390328, MDP0000156226, MDP0000671514, MDP0000197455, MDP0000880181, MDP0000774728,
MDP0000736225, MDP0000215831, MDP0000321577, MDP0000137113, MDP0000362891, MDP0000306353, MDP0000268897, MDP0000156670, MDP0000187498, MDP0000736852, MDP0000834180, MDP0000248951, MDP0000323076, MDP0000285212, MDP0000298027, MDP0000225557, MDP0000247369, MDP0000259992, MDP0000613481, MDP0000485715, MDP0000128723, MDP0000261444, MDP0000278275, MDP0000274156, MDP0000257546,
MDP0000279062, MDP0000237272, MDP0000127930, MDP0000777008, MDP0000172451, MDP0000640726, MDP0000112940, MDP0000643331, MDP0000167856, MDP0000433544, MDP0000215799, MDP0000250750, MDP0000257466, MDP0000345066, MDP0000138730, MDP0000250047, MDP0000210484, MDP0000329703, MDP0000612909, MDP0000148882, MDP0000245979, MDP0000309632, MDP0000276798, MDP0000494080, MDP0000320625,
MDP0000066637, MDP0000337136, MDP0000321349, MDP0000643327, MDP0000486532, MDP0000301881, MDP0000170959, MDP0000321469, MDP0000180376, MDP0000159212, MDP0000192151, MDP0000291404, MDP0000771204, MDP0000137826, MDP0000896503, MDP0000181379, MDP0000166425, MDP0000133608, MDP0000187568, MDP0000410930, MDP0000288402, MDP0000848504, MDP0000387483, MDP0000142484, MDP0000743239,
MDP0000212885, MDP0000246947, MDP0000161552, MDP0000157398, MDP0000934720, MDP0000299967, MDP0000313504, MDP0000136922, MDP0000203534, MDP0000141642, MDP0000523602, MDP0000307072, MDP0000241166, MDP0000312095, MDP0000133622, MDP0000874064, MDP0000922823, MDP0000196725, MDP0000202093, MDP0000358978, MDP0000120172, MDP0000242789, MDP0000719617, MDP0000354434, MDP0000910006,
MDP0000359637, MDP0000247551, MDP0000119680, MDP0000803873, MDP0000588934, MDP0000123060, MDP0000359203, MDP0000697140, MDP0000275765, MDP0000152140, MDP0000276060, MDP0000133636, MDP0000235617, MDP0000800323, MDP0000170632, MDP0000275798, MDP0000285675, MDP0000245186, MDP0000128632, MDP0000472051, MDP0000309836, MDP0000516305, MDP0000249342, MDP0000196043, MDP0000272631,
MDP0000300652, MDP0000251344, MDP0000196408, MDP0000174472, MDP0000609381, MDP0000174739, MDP0000694943, MDP0000123555, MDP0000244070, MDP0000234975, MDP0000333063, MDP0000216772, MDP0000265115, MDP0000286574, MDP0000154627, MDP0000235778, MDP0000317056, MDP0000156817, MDP0000526302, MDP0000333935, MDP0000306990, MDP0000238942, MDP0000024364, MDP0000537798, MDP0000322040,
MDP0000176753, MDP0000735590, MDP0000198015, MDP0000284910, MDP0000343055, MDP0000170210, MDP0000253957, MDP0000152242, MDP0000169813, MDP0000353436, MDP0000306827, MDP0000125820, MDP0000256738, MDP0000868419, MDP0000383893, MDP0000229907, MDP0000245330, MDP0000700416, MDP0000839311, MDP0000204546, MDP0000273481, MDP0000248328, MDP0000187454, MDP0000311320, MDP0000221409,
MDP0000784808, MDP0000252427, MDP0000185853, MDP0000193834, MDP0000284268, MDP0000185520, MDP0000319447, MDP0000160372, MDP0000383315, MDP0000893827, MDP0000506991, MDP0000197297, MDP0000126106, MDP0000175650, MDP0000353795, MDP0000666568, MDP0000320845, MDP0000757393, MDP0000131814, MDP0000322402, MDP0000307957, MDP0000212528, MDP0000188579, MDP0000378862, MDP0000184204,
MDP0000266661, MDP0000237158, MDP0000316083, MDP0000213482, MDP0000423329, MDP0000185343, MDP0000322575, MDP0000252680, MDP0000857662, MDP0000192359, MDP0000545337, MDP0000135993, MDP0000218374, MDP0000353879, MDP0000233802, MDP0000295300, MDP0000670960, MDP0000243173, MDP0000189425, MDP0000257775, MDP0000458799, MDP0000454540, MDP0000317482, MDP0000452899, MDP0000235067,
MDP0000736915, MDP0000414607, MDP0000138292, MDP0000795789, MDP0000319815, MDP0000369647, MDP0000302585, MDP0000120308, MDP0000277963, MDP0000254341, MDP0000289671, MDP0000788690, MDP0000262678, MDP0000206284, MDP0000359154, MDP0000136137, MDP0000228070, MDP0000216662, MDP0000308203, MDP0000708895, MDP0000131486, MDP0000393950, MDP0000824791, MDP0000287363, MDP0000501865,
MDP0000171228, MDP0000322095, MDP0000173809, MDP0000146797, MDP0000823251, MDP0000195491, MDP0000120764, MDP0000928829, MDP0000290970, MDP0000165880, MDP0000186290, MDP0000287191, MDP0000598367, MDP0000207879, MDP0000251812, MDP0000302737, MDP0000420442, MDP0000352862, MDP0000200895, MDP0000268541, MDP0000305441, MDP0000278229, MDP0000249299, MDP0000238640, MDP0000625647,
MDP0000451365, MDP0000147678, MDP0000442914, MDP0000171846, MDP0000246345, MDP0000207301, MDP0000306800, MDP0000334502, MDP0000433599, MDP0000259767, MDP0000520807, MDP0000318592, MDP0000286068, MDP0000141327, MDP0000650284, MDP0000631106, MDP0000245931, MDP0000132747, MDP0000637607, MDP0000156977, MDP0000330947, MDP0000224582, MDP0000610013, MDP0000774112, MDP0000222602,
MDP0000474363, MDP0000340465, MDP0000142308, MDP0000224814, MDP0000216469, MDP0000905135, MDP0000263704, MDP0000260309, MDP0000275553, MDP0000300667, MDP0000306931, MDP0000308911, MDP0000120301, MDP0000401049, MDP0000176954, MDP0000637236, MDP0000876051, MDP0000437303, MDP0000396030, MDP0000281013, MDP0000208345, MDP0000302106, MDP0000679280, MDP0000182372, MDP0000743209,
MDP0000357078, MDP0000845788, MDP0000282414, MDP0000315480, MDP0000138182, MDP0000436380, MDP0000119387, MDP0000272164, MDP0000202866, MDP0000295655, MDP0000241262, MDP0000317971, MDP0000256722, MDP0000124616, MDP0000322318, MDP0000131027, MDP0000939384, MDP0000300595, MDP0000139977, MDP0000812673, MDP0000194001, MDP0000309129, MDP0000619822, MDP0000199661, MDP0000566907,
MDP0000530439, MDP0000165559, MDP0000287581, MDP0000501503, MDP0000721747, MDP0000302917, MDP0000721567, MDP0000243045, MDP0000723155, MDP0000306123, MDP0000279936, MDP0000200236, MDP0000164832, MDP0000266998, MDP0000899271, MDP0000243572, MDP0000209730, MDP0000713521, MDP0000694318, MDP0000318199, MDP0000359308, MDP0000452319, MDP0000297705, MDP0000897124, MDP0000776092,
MDP0000177465, MDP0000262469, MDP0000314572, MDP0000143779, MDP0000455689, MDP0000289705, MDP0000862371, MDP0000355239, MDP0000281632, MDP0000136674, MDP0000150140, MDP0000611070, MDP0000122627, MDP0000218980, MDP0000175532, MDP0000179241, MDP0000670559, MDP0000184942, MDP0000304038, MDP0000502306, MDP0000248928, MDP0000680156, MDP0000124771, MDP0000180047, MDP0000209843,
MDP0000224504, MDP0000296432, MDP0000319695, MDP0000238718, MDP0000348050, MDP0000190259, MDP0000266496, MDP0000787172, MDP0000217567, MDP0000321407, MDP0000220565, MDP0000501051, MDP0000467758, MDP0000214320, MDP0000214160, MDP0000513047, MDP0000943534, MDP0000769247, MDP0000266629, MDP0000281707, MDP0000135349, MDP0000277042, MDP0000196734, MDP0000177256, MDP0000255269,
MDP0000230212, MDP0000287433, MDP0000230812, MDP0000124271, MDP0000124197, MDP0000255696, MDP0000771105, MDP0000129422, MDP0000170061, MDP0000507853, MDP0000287109, MDP0000148855, MDP0000675300, MDP0000493374, MDP0000299274, MDP0000231391, MDP0000820453, MDP0000383311, MDP0000141028, MDP0000123252, MDP0000806717, MDP0000169812, MDP0000591411, MDP0000391018, MDP0000182671,
MDP0000248491, MDP0000218860, MDP0000141961, MDP0000254009, MDP0000271044, MDP0000119911, MDP0000229178, MDP0000191722, MDP0000138626, MDP0000765932, MDP0000237883, MDP0000179541, MDP0000139758, MDP0000319942, MDP0000121283, MDP0000237701, MDP0000405831, MDP0000688533, MDP0000135679, MDP0000215270, MDP0000681081, MDP0000850250, MDP0000880312, MDP0000363425, MDP0000937952,
MDP0000178329, MDP0000874875, MDP0000379813, MDP0000428397, MDP0000147302, MDP0000215801, MDP0000774025, MDP0000308635, MDP0000302064, MDP0000416650, MDP0000301366, MDP0000258286, MDP0000376748, MDP0000349570, MDP0000120898, MDP0000865477, MDP0000175354, MDP0000136670, MDP0000285032, MDP0000146497, MDP0000326966, MDP0000130310, MDP0000119904, MDP0000247131, MDP0000906258,
MDP0000269748, MDP0000884239, MDP0000282244, MDP0000388583, MDP0000124503, MDP0000173056, MDP0000258985, MDP0000123768, MDP0000263377, MDP0000924667, MDP0000161125, MDP0000302260, MDP0000246795, MDP0000206489, MDP0000228713, MDP0000303172, MDP0000487552, MDP0000276264, MDP0000277451, MDP0000714762, MDP0000194392, MDP0000233226, MDP0000327453, MDP0000174734, MDP0000297698,
MDP0000152560, MDP0000573176, MDP0000269942, MDP0000178041, MDP0000520097, MDP0000188813, MDP0000247171, MDP0000230316, MDP0000585677, MDP0000385459, MDP0000314373, MDP0000247970, MDP0000854831, MDP0000279516, MDP0000275432, MDP0000257614, MDP0000670969, MDP0000202777, MDP0000280108, MDP0000951898, MDP0000917315, MDP0000194587, MDP0000221955, MDP0000222248, MDP0000229238,
MDP0000446534, MDP0000321322, MDP0000143334, MDP0000359265, MDP0000483598, MDP0000678359, MDP0000793247, MDP0000146581, MDP0000211169, MDP0000223250, MDP0000574942, MDP0000231819, MDP0000636990, MDP0000758645, MDP0000356275, MDP0000358470, MDP0000147009, MDP0000320747, MDP0000449304, MDP0000146112, MDP0000200384, MDP0000130312, MDP0000306327, MDP0000212239, MDP0000184431,
MDP0000475939, MDP0000267706, MDP0000180950, MDP0000280415, MDP0000203958, MDP0000289691, MDP0000350431, MDP0000420378, MDP0000265616, MDP0000358723, MDP0000326731, MDP0000134018, MDP0000303910, MDP0000156088, MDP0000252663, MDP0000272515, MDP0000193077, MDP0000167933, MDP0000196018, MDP0000883627, MDP0000617887, MDP0000495957, MDP0000715920, MDP0000740503, MDP0000853115,
MDP0000180605, MDP0000337442, MDP0000588065, MDP0000907178, MDP0000811127, MDP0000195409, MDP0000270884, MDP0000230462, MDP0000289579, MDP0000520929, MDP0000446783, MDP0000233448, MDP0000130982, MDP0000221016, MDP0000310803, MDP0000345433, MDP0000742981, MDP0000407216, MDP0000202341, MDP0000130412, MDP0000319715, MDP0000574087, MDP0000260604, MDP0000166773, MDP0000940313,
MDP0000121149, MDP0000163572, MDP0000120982, MDP0000145387, MDP0000264506, MDP0000163230, MDP0000227235, MDP0000349911, MDP0000534782, MDP0000538523, MDP0000308662, MDP0000260431, MDP0000310092, MDP0000364164, MDP0000566690, MDP0000309588, MDP0000276738
